Lipid A biosynthesis in Capillimicrobium parvum 0166 1

Genome GCF_021172045.1 (Actinomycetota); 1 of 9 orthologous groups present.

- LpxD, UDP-3-O-[3-hydroxymyristoyl] glucosamine N-acyltransferase (COG1044; EC 2.3.1.191): DSM104329_RS26120 (WP_259312798.1, 230 aa)
Not found in this genome: LpxA (COG1043), LpxC (COG0774), LpxB (COG0763), LpxK (COG1663), KdsA (COG2877), KdsB (COG1212), KdtA (COG1519), LpxP (COG1560)
